RNA processing > organelle machinery > RNA modification > C-to-U RNA editing > PPR-type RNA editing factor activities > RNA editing factor (OTP87)
Arabidopsis thaliana, MapMan bin assignment (PLAZA 5.0)

Identifier: 16.11.3.3.4.28
Parent bin: RNA processing > organelle machinery > RNA modification > C-to-U RNA editing > PPR-type RNA editing factor activities

Genes assigned to this bin (2):
- OTP87 (pentatricopeptide (PPR) repeat-containing protein)
- REME1 (Pentatricopeptide repeat (PPR) superfamily protein)
